Organism: Danio rerio

Inferred computationally, by protein orthology, from the curated human pathway; names of forms and residue numbers follow that pathway's proteins.

Steps, following the curated links (steps without a link are placed after those that make their inputs):

Step 1. glucosaminyl-PI + fatty acyl-CoA -> glucosaminyl-acyl-PI + CoA-SH
Equation: GlcN-PI [cytoplasmic side of endoplasmic reticulum membrane] + FACoA [cytosol] => GlcN-acyl-PI [cytoplasmic side of endoplasmic reticulum membrane] + CoA-SH [cytosol]
Enzyme or catalyst: PIGW [endoplasmic reticulum membrane], obsolete O-acyltransferase activity (EC 2.3.1)
Where:
  GlcN-PI = 6-(alpha-D-glucosaminyl)-1-phosphatidyl-1D-myo-inositol zwitterion
  FACoA = fatty acyl-CoA(4-)
  GlcN-acyl-PI = acylglucosaminylphosphatidylinositol
  CoA-SH = coenzyme A(4-)
References, PMID: 14517336
Followed by: step 2

Step 2. glucosaminyl-acyl-PI + dolichol phosphate D-mannose -> mannose(al1-4)glucosaminyl-acyl-PI + dolichol phosphate
Equation: DOLP-Man [lumenal side of endoplasmic reticulum membrane] + GlcN-acyl-PI [lumenal side of endoplasmic reticulum membrane] => mannose (a1-4) glucosaminyl-acyl-PI [lumenal side of endoplasmic reticulum membrane] + dolichyl phosphate [endoplasmic reticulum membrane]
Enzyme or catalyst: GPI mannosyltransferase I [endoplasmic reticulum membrane], mannosyltransferase activity (EC 2.4.1)
Where:
  DOLP-Man = dolichyl beta-D-mannosyl phosphate(1-)
  mannose (a1-4) glucosaminyl-acyl-PI = 6-O-[alpha-D-mannosyl-(1->4)-alpha-D-glucosaminyl]-O-acyl-1-phosphatidyl-1D-myo-inositol
  GPI mannosyltransferase I = complex of PIGM, PIGX
References, PMID: 15635094, 11226175
Followed by: step 3

Step 3. mannose(a1-4)glucosaminyl-acyl-PI + phosphatidylethanolamine -> (ethanolamineP) mannose(al1-4)glucosaminyl-acyl-PI + diacylglycerol
Equation: PE [endoplasmic reticulum membrane] + mannose (a1-4) glucosaminyl-acyl-PI [lumenal side of endoplasmic reticulum membrane] => (ethanolamineP) mannose (a1-4) glucosaminyl-acyl-PI [lumenal side of endoplasmic reticulum membrane] + DAG [endoplasmic reticulum membrane]
Enzyme or catalyst: PIGN [endoplasmic reticulum membrane], mannose-ethanolamine phosphotransferase activity
Where:
  PE = phosphatidylethanolamine zwitterion
  DAG = 1,2-diacyl-sn-glycerol
References, PMID: 11159918, 10069808, 10574991
Followed by: step 4

Step 4. (ethanolamineP) mannose (a1-4) glucosaminyl-acyl-PI + dolichol phosphate D-mannose -> mannose (a1-6) (ethanolamineP) mannose (a1-4) glucosaminyl-acyl-PI + dolichol phosphate
Equation: (ethanolamineP) mannose (a1-4) glucosaminyl-acyl-PI [lumenal side of endoplasmic reticulum membrane] + DOLP-Man [lumenal side of endoplasmic reticulum membrane] => mannose (a1-6) (ethanolamineP) mannose (a1-4) glucosaminyl-acyl-PI [lumenal side of endoplasmic reticulum membrane] + dolichyl phosphate [endoplasmic reticulum membrane]
Enzyme or catalyst: PIGV [endoplasmic reticulum membrane], GPI mannosyltransferase activity (EC 2.4.1)
Where:
  mannose (a1-6) (ethanolamineP) mannose (a1-4) glucosaminyl-acyl-PI = 6-O-{alpha-D-mannosyl-(1->6)-2-O-[(2-aminoethyl)phosphoryl]-alpha-D-mannosyl-(1->4)-alpha-D-glucosaminyl}-O-acyl-1-phosphatidyl-1D-myo-inositol
References, PMID: 15623507, 15720390
Followed by: step 5

Step 5. mannose (a1-6) (ethanolamineP) mannose (a1-4) glucosaminyl-acyl-PI + dolichol phosphate D-mannose -> mannose (a1-2) mannose (a1-6) (ethanolamineP) mannose (a1-4) glucosaminyl-acyl-PI + dolichol phosphate
Equation: DOLP-Man [lumenal side of endoplasmic reticulum membrane] + mannose (a1-6) (ethanolamineP) mannose (a1-4) glucosaminyl-acyl-PI [lumenal side of endoplasmic reticulum membrane] => mannose (a1-2) mannose (a1-6) (ethanolamineP) mannose (a1-4) glucosaminyl-acyl-PI [lumenal side of endoplasmic reticulum membrane] + dolichyl phosphate [endoplasmic reticulum membrane]
Enzyme or catalyst: PIGB [endoplasmic reticulum membrane], GPI mannosyltransferase activity (EC 2.4.1)
Where:
  mannose (a1-2) mannose (a1-6) (ethanolamineP) mannose (a1-4) glucosaminyl-acyl-PI = 6-O-{alpha-D-mannosyl-(1->2)-alpha-D-mannosyl-(1->6)-2-O-[(2-aminoethyl)phosphoryl]-alpha-D-mannosyl-(1->4)-alpha-D-glucosaminyl}-O-acyl-1-phosphatidyl-1D-myo-inositol
References, PMID: 8861954

Step 6. (ethanolamineP) mannose (a1-2) mannose (a1-6) (ethanolamineP) mannose (a1-4) glucosaminyl-acyl-PI -> (ethanolamineP) mannose (a1-2) (ethanolamineP) mannose (a1-6) (ethanolamineP) mannose (a1-4) glucosaminyl-acyl-PI
Equation: (ethanolamineP) mannose (a1-2) (ethanolamineP) mannose (a1-6) (ethanolamineP) mannose (a1-4) glucosaminyl-acyl-PI => (ethanolamineP) mannose (a1-2) (ethanolamineP) mannose (a1-6) (ethanolamineP) mannose (a1-4) glucosaminyl-acyl-PI
Compartment: lumenal side of endoplasmic reticulum membrane
Enzyme or catalyst: PIGF:PIGG [endoplasmic reticulum membrane], phosphotransferase activity, for other substituted phosphate groups (active unit: PIGG) (EC 2.7.8)
Where:
  PIGF:PIGG = complex of PIGG, PIGF
References, PMID: 15632136

Genes (8): E7FE54, pigb, pigf, pigm, pign, pigv, pigw, pigx

Name of the pathway: Synthesis of glycosylphosphatidylinositol (GPI)
Reactome R-DRE-162710; GO: GPI anchor biosynthetic process (GO:0006506)

Part of: Post-translational modification: synthesis of GPI-anchored proteins

References, PMID: 15632136, 11102867, 15208306